Nutrient uptake > metal homeostasis > iron > chelation-based strategy uptake > phytosiderophore biosynthesis > deoxymugineic acid synthase
Triticum dicoccoides, MapMan bin assignment (PLAZA 5.0)

Identifier: 25.4.2.2.1.3
Parent bin: Nutrient uptake > metal homeostasis > iron > chelation-based strategy uptake > phytosiderophore biosynthesis

Genes assigned to this bin (2):
- LOC119285057 (deoxymugineic acid synthase 1-A)
- TRIDC4BG040730
